Thiamine diphosphate biosynthesis in Planotetraspora kaengkrachanensis

Class: Cofactor biosynthesis. Proteins placed by automatic annotation (unreviewed entries).

Sub-pathway: 4-amino-2-methyl-5-diphosphomethylpyrimidine from 5-amino-1-(5-phospho-D-ribosyl)imidazole
Step 2 of 3: hydroxymethylpyrimidine kinase (EC 2.7.1.49); phosphooxymethylpyrimidine kinase (EC 2.7.4.7). Genes: thiD (Pka01_51700, A0A8J3PVX7)
  4-amino-5-hydroxymethyl-2-methylpyrimidine + ATP = 4-amino-2-methyl-5-(phosphooxymethyl)pyrimidine + ADP + H(+) [RHEA:23096]
  4-amino-2-methyl-5-(phosphooxymethyl)pyrimidine + ATP = 4-amino-2-methyl-5-(diphosphooxymethyl)pyrimidine + ADP [RHEA:19893]

Sub-pathway: thiamine phosphate from 4-amino-2-methyl-5-diphosphomethylpyrimidine and 4-methyl-5-(2-phosphoethyl)-thiazole
Step 1 of 1: thiamine phosphate synthase (EC 2.5.1.3). Genes: thiE (Pka01_02340, A0A8J3LS62)
  2-[(2R,5Z)-2-carboxy-4-methylthiazol-5(2H)-ylidene]ethyl phosphate + 4-amino-2-methyl-5-(diphosphooxymethyl)pyrimidine + 2 H(+) = thiamine phosphate + CO2 + diphosphate [RHEA:47844]
  2-(2-carboxy-4-methylthiazol-5-yl)ethyl phosphate + 4-amino-2-methyl-5-(diphosphooxymethyl)pyrimidine + 2 H(+) = thiamine phosphate + CO2 + diphosphate [RHEA:47848]
  4-methyl-5-(2-phosphooxyethyl)-thiazole + 4-amino-2-methyl-5-(diphosphooxymethyl)pyrimidine + H(+) = thiamine phosphate + diphosphate [RHEA:22328]

Sub-pathway: thiamine diphosphate from thiamine phosphate
Step 1 of 1: thiamine-phosphate kinase (EC 2.7.4.16). Genes: thiL (Pka01_51680, A0A8J3PW64)
  thiamine phosphate + ATP = thiamine diphosphate + ADP [RHEA:15913]

Not placed at a step:
Member: glycine oxidase (EC 1.4.3.19). Genes: thiO_1 (Pka01_02380, A0A8J3PRG4)
  glycine + O2 + H2O = glyoxylate + H2O2 + NH4(+) [RHEA:11532]
Member: tRNA uracil 4-sulfurtransferase (EC 2.8.1.4). Genes: thiI (Pka01_02550, A0A8J3LV79)
  [ThiI sulfur-carrier protein]-S-sulfanyl-L-cysteine + a uridine in tRNA + 2 reduced [2Fe-2S]-[ferredoxin] + ATP + H(+) = [ThiI sulfur-carrier protein]-L-cysteine + a 4-thiouridine in tRNA + 2 oxidized [2Fe-2S]-[ferredoxin] + AMP + diphosphate [RHEA:24176]
  [ThiS sulfur-carrier protein]-C-terminal Gly-Gly-AMP + S-sulfanyl-L-cysteinyl-[cysteine desulfurase] + AH2 = [ThiS sulfur-carrier protein]-C-terminal-Gly-aminoethanethioate + L-cysteinyl-[cysteine desulfurase] + A + AMP + 2 H(+) [RHEA:43340]
Member: phosphomethylpyrimidine synthase (EC 4.1.99.17). Genes: thiC (Pka01_70500, A0A8J3VBF9)
  5-amino-1-(5-phospho-beta-D-ribosyl)imidazole + S-adenosyl-L-methionine = 4-amino-2-methyl-5-(phosphooxymethyl)pyrimidine + CO + 5'-deoxyadenosine + formate + L-methionine + 3 H(+) [RHEA:24840]
Member: thiazole synthase (EC 2.8.1.10). Genes: thiG (Pka01_02400, A0A8J3LV69)
  [ThiS sulfur-carrier protein]-C-terminal-Gly-aminoethanethioate + 2-iminoacetate + 1-deoxy-D-xylulose 5-phosphate = [ThiS sulfur-carrier protein]-C-terminal Gly-Gly + 2-[(2R,5Z)-2-carboxy-4-methylthiazol-5(2H)-ylidene]ethyl phosphate + 2 H2O + H(+) [RHEA:26297]
Member: aminopyrimidine aminohydrolase (EC 3.5.99.2). Genes: Pka01_12370 (A0A8J3LWN9), Pka01_69550 (A0A8J3PZC1)
  4-amino-5-aminomethyl-2-methylpyrimidine + H2O = 4-amino-5-hydroxymethyl-2-methylpyrimidine + NH4(+) [RHEA:31799]
  thiamine + H2O = 5-(2-hydroxyethyl)-4-methylthiazole + 4-amino-5-hydroxymethyl-2-methylpyrimidine + H(+) [RHEA:17509]
